A KEGG organism pathway
Organism: Acidithiobacillus sp. YTS05 (Prokaryotes > Bacteria > other Pseudomonadota > Acidithiobacillus)
Derived from the reference map by orthology, which does not show that the pathway is active here.

Interactions and regulation (reference wiring, genes placed by orthology)
  beta-Lactam antibiotics inhibits MQE22_07865 [mrcA], mrdA, MQE22_03125 [ftsI]/MQE22_11475 [ftsI] and the complex of MQE22_04335 [acrB] group (MQE22_04335 [acrB], MQE22_05300 [acrB], MQE22_06330 [acrB], MQE22_07910 [acrB], MQE22_09140 [acrB], MQE22_09185 [acrB]) + MQE22_04330 [acrA] group (MQE22_04330 [acrA], MQE22_05305 [acrA], MQE22_06335 [acrA], MQE22_07905 [acrA], MQE22_09145 [acrA], MQE22_09180 [acrA]) + MQE22_00625 [tolC] group (MQE22_00625 [tolC], MQE22_04325 [tolC], MQE22_06205 [tolC], MQE22_06370 [tolC], MQE22_12965 [tolC], MQE22_00305 [oprM], MQE22_10050 [oprM]).
  beta-Lactam antibiotics indirectly activates MQE22_06715 [ampG].
  MQE22_06715 [ampG] indirectly activates nagZ.

Genes
  MQE22_06715: MFS transporter [K08218]
  nagZ (MQE22_02130): beta-N-acetylhexosaminidase [K01207; EC 3.2.1.52]
  MQE22_04330: efflux RND transporter periplasmic adaptor subunit [K03585]
  MQE22_05305: efflux RND transporter periplasmic adaptor subunit [K03585]
  MQE22_06335: efflux RND transporter periplasmic adaptor subunit [K03585]
  MQE22_07905: efflux RND transporter periplasmic adaptor subunit [K03585]
  MQE22_09145: efflux RND transporter periplasmic adaptor subunit [K03585]
  MQE22_09180: efflux RND transporter periplasmic adaptor subunit [K03585]
  MQE22_04335: efflux RND transporter permease subunit [K18138]
  MQE22_05300: efflux RND transporter permease subunit [K18138]
  MQE22_06330: efflux RND transporter permease subunit [K18138]
  MQE22_07910: efflux RND transporter permease subunit [K18138]
  MQE22_09140: efflux RND transporter permease subunit [K18138]
  MQE22_09185: efflux RND transporter permease subunit [K18138]
  MQE22_00305: efflux transporter outer membrane subunit [K18139]
  MQE22_10050: efflux transporter outer membrane subunit [K18139]
  MQE22_00625: TolC family protein [K12340]
  MQE22_04325: TolC family protein [K12340]
  MQE22_06205: TolC family outer membrane protein [K12340]
  MQE22_06370: TolC family protein [K12340]
  MQE22_12965: TolC family outer membrane protein [K12340]
  MQE22_07865: PBP1A family penicillin-binding protein [K05366; EC 2.4.99.28, 3.4.16.4]
  mrdA (MQE22_03015): penicillin-binding protein 2 [K05515; EC 3.4.16.4]
  MQE22_03125: penicillin-binding protein 2 [K03587; EC 3.4.16.4]
  MQE22_11475: penicillin-binding protein 2 [K03587; EC 3.4.16.4]

This pathway is beta-Lactam resistance - Acidithiobacillus sp. YTS05.
KEGG pathway aciy01501
Class: Human Diseases > Drug resistance: antimicrobial
